Coenzyme metabolism > iron-sulfur cluster assembly machinery > plastidial SUF system > transfer phase > redox-dependent regulator (BolA2)
Punica granatum, MapMan bin assignment (PLAZA 5.0)

Identifier: 7.11.1.2.6
Parent bin: Coenzyme metabolism > iron-sulfur cluster assembly machinery > plastidial SUF system > transfer phase

Genes assigned to this bin (2):
- PGR119G2472
- PGR044G0659
